Organism: Oropetium thomaeum
Source: MapMan bin assignment (PLAZA 5.0)

Genes assigned to this bin (1):
- Ot_Chr3_g11551

MapMan bin: Protein biosynthesis > organelle machinery > translation initiation > methionyl-tRNA formyltransferase
Identifier: 17.7.3.1
Parent bin: Protein biosynthesis > organelle machinery > translation initiation
